3-deoxy-D-manno-octulosonate biosynthesis in Pseudodesulfovibrio piezophilus C1TLV30

Class: Carbohydrate biosynthesis. Proteins placed by automatic annotation (unreviewed entries).

Sub-pathway: 3-deoxy-D-manno-octulosonate from D-ribulose 5-phosphate
Step 2 of 3: 3-deoxy-8-phosphooctulonate synthase (EC 2.5.1.55). Genes: kdsA (BN4_10554, M1WQN5)
  D-arabinose 5-phosphate + phosphoenolpyruvate + H2O = 3-deoxy-alpha-D-manno-2-octulosonate-8-phosphate + phosphate [RHEA:14053]
